# Vradi05g13720 targets

Organism: Vigna radiata
Source: PlantRegMap
Method: promoter motif matches that lie in conserved elements or pass the FunTFBS conservation filter

Targets with a functional binding site (FunTFBS) (359):
Vradi0007s00030, Vradi0007s00150, Vradi0007s01410, Vradi0007s02090, Vradi0023s00230, Vradi0023s00370, Vradi0023s00830, Vradi0023s00840, Vradi0048s00720, Vradi0051s00450, Vradi0070s00280, Vradi0073s00420, Vradi0083s01120, Vradi0086s00070, Vradi0100s00500, Vradi0100s00530, Vradi0108s00060, Vradi0108s00080, Vradi0111s00010, Vradi0111s00200, Vradi0122s00300, Vradi0149s00070, Vradi0153s00300, Vradi0153s00500, Vradi0153s00540,
Vradi0154s00350, Vradi0158s00370, Vradi0160s00180, Vradi0160s00280, Vradi0161s00100, Vradi0167s00210, Vradi0179s00130, Vradi0179s00250, Vradi0179s00270, Vradi0183s00110, Vradi0194s00340, Vradi01g00530, Vradi01g01430, Vradi01g02500, Vradi01g02730, Vradi01g02800, Vradi01g03340, Vradi01g04020, Vradi01g04480, Vradi01g05090, Vradi01g05500, Vradi01g05760, Vradi01g06190, Vradi01g06280, Vradi01g06540,
Vradi01g06550, Vradi01g06790, Vradi01g08600, Vradi01g09160, Vradi01g09290, Vradi01g11010, Vradi01g11080, Vradi01g11480, Vradi01g12360, Vradi01g13040, Vradi01g13660, Vradi01g14650, Vradi01g14710, Vradi0223s00150, Vradi0223s00260, Vradi0228s00080, Vradi0234s00250, Vradi0246s00110, Vradi0279s00040, Vradi02g00330, Vradi02g01000, Vradi02g01120, Vradi02g01420, Vradi02g01470, Vradi02g02350,
Vradi02g04230, Vradi02g04910, Vradi02g05470, Vradi02g05490, Vradi02g05900, Vradi02g06660, Vradi02g08300, Vradi02g08320, Vradi02g08400, Vradi02g08620, Vradi02g08850, Vradi02g09620, Vradi02g09990, Vradi02g10610, Vradi02g12180, Vradi02g12700, Vradi02g13340, Vradi02g13800, Vradi02g14000, Vradi02g14460, Vradi0308s00060, Vradi0332s00250, Vradi0351s00080, Vradi0361s00010, Vradi0367s00020,
Vradi0382s00020, Vradi0389s00010, Vradi0393s00140, Vradi03g00420, Vradi03g00760, Vradi03g02100, Vradi03g02290, Vradi03g03940, Vradi03g04530, Vradi03g04640, Vradi03g05100, Vradi03g05510, Vradi03g05570, Vradi03g05690, Vradi03g05800, Vradi03g06800, Vradi03g07610, Vradi03g07710, Vradi03g09200, Vradi03g09990, Vradi03g10160, Vradi03g10270, Vradi04g00220, Vradi04g00530, Vradi04g00680,
Vradi04g00690, Vradi04g01280, Vradi04g01530, Vradi04g02140, Vradi04g02510, Vradi04g02680, Vradi04g02850, Vradi04g02940, Vradi04g03770, Vradi04g04480, Vradi04g04890, Vradi04g05170, Vradi04g05710, Vradi04g05720, Vradi04g07210, Vradi04g07650, Vradi04g08650, Vradi04g08770, Vradi04g09130, Vradi04g09910, Vradi04g10580, Vradi04g11410, Vradi04g11420, Vradi05g00600, Vradi05g00780,
Vradi05g01240, Vradi05g01680, Vradi05g02120, Vradi05g02630, Vradi05g03320, Vradi05g03330, Vradi05g03510, Vradi05g03550, Vradi05g03790, Vradi05g04070, Vradi05g04420, Vradi05g04780, Vradi05g05360, Vradi05g05850, Vradi05g06550, Vradi05g07050, Vradi05g07280, Vradi05g08450, Vradi05g09130, Vradi05g09670, Vradi05g11360, Vradi05g11960, Vradi05g12630, Vradi05g12730, Vradi05g13900,
Vradi05g13940, Vradi05g14780, Vradi05g14830, Vradi05g16160, Vradi05g16430, Vradi05g16910, Vradi05g17200, Vradi05g18050, Vradi05g18360, Vradi05g18680, Vradi05g19460, Vradi05g20200, Vradi05g20960, Vradi05g22060, Vradi05g22430, Vradi05g22510, Vradi05g22620, Vradi05g22660, Vradi05g23020, Vradi05g23450, Vradi06g00610, Vradi06g01840, Vradi06g01880, Vradi06g02520, Vradi06g02770,
Vradi06g02790, Vradi06g03570, Vradi06g03710, Vradi06g04970, Vradi06g05660, Vradi06g06060, Vradi06g08010, Vradi06g08430, Vradi06g08730, Vradi06g08880, Vradi06g10430, Vradi06g11190, Vradi06g13850, Vradi06g14260, Vradi06g14340, Vradi06g14550, Vradi06g14950, Vradi06g15520, Vradi06g15570, Vradi06g16740, Vradi06g16760, Vradi06g16800, Vradi07g00460, Vradi07g02750, Vradi07g04070,
Vradi07g05760, Vradi07g07330, Vradi07g08320, Vradi07g08720, Vradi07g08920, Vradi07g08950, Vradi07g09440, Vradi07g10310, Vradi07g10710, Vradi07g11200, Vradi07g11670, Vradi07g11680, Vradi07g12050, Vradi07g12360, Vradi07g12870, Vradi07g13250, Vradi07g15340, Vradi07g16100, Vradi07g16220, Vradi07g16660, Vradi07g17230, Vradi07g17690, Vradi07g19530, Vradi07g20370, Vradi07g20390,
Vradi07g20570, Vradi07g20620, Vradi07g20870, Vradi07g22400, Vradi07g25810, Vradi07g26320, Vradi07g26670, Vradi07g26830, Vradi07g28390, Vradi07g28530, Vradi07g28960, Vradi07g30790, Vradi08g00720, Vradi08g01100, Vradi08g02390, Vradi08g02830, Vradi08g02860, Vradi08g04940, Vradi08g06100, Vradi08g07040, Vradi08g07220, Vradi08g07800, Vradi08g09380, Vradi08g12450, Vradi08g13210,
Vradi08g14470, Vradi08g14490, Vradi08g14650, Vradi08g14660, Vradi08g15580, Vradi08g16140, Vradi08g16330, Vradi08g16880, Vradi08g17000, Vradi08g17030, Vradi08g17200, Vradi08g17820, Vradi08g17840, Vradi08g18250, Vradi08g20390, Vradi08g20990, Vradi08g21210, Vradi08g21310, Vradi08g21650, Vradi08g22010, Vradi08g22080, Vradi08g22580, Vradi08g23140, Vradi09g00270, Vradi09g00460,
Vradi09g00680, Vradi09g00690, Vradi09g01150, Vradi09g01160, Vradi09g01490, Vradi09g01970, Vradi09g02390, Vradi09g03370, Vradi09g04420, Vradi09g05310, Vradi09g05960, Vradi09g05970, Vradi09g06410, Vradi09g07120, Vradi09g07150, Vradi09g08230, Vradi09g09450, Vradi09g09570, Vradi09g09580, Vradi10g00730, Vradi10g01920, Vradi10g02500, Vradi10g02530, Vradi10g04300, Vradi10g05090,
Vradi10g05190, Vradi10g06370, Vradi10g06580, Vradi10g07230, Vradi10g07590, Vradi10g11230, Vradi10g11310, Vradi10g12490, Vradi10g12810, Vradi10g12970, Vradi10g13130, Vradi10g13210, Vradi11g00980, Vradi11g01480, Vradi11g01780, Vradi11g01910, Vradi11g02920, Vradi11g03090, Vradi11g04600, Vradi11g05070, Vradi11g06550, Vradi11g06690, Vradi11g06770, Vradi11g07900, Vradi11g08110,
Vradi11g08750, Vradi11g08840, Vradi11g10320, Vradi11g11800, Vradi11g11910, Vradi11g11920, Vradi11g12190, Vradi11g12270, Vradi11g12960

Targets with a motif in a conserved element (822):
Vradi0007s00060, Vradi0007s00550, Vradi0007s00640, Vradi0007s01050, Vradi0007s01470, Vradi0007s01710, Vradi0007s01930, Vradi0007s02140, Vradi0023s00110, Vradi0023s00250, Vradi0023s00350, Vradi0023s00880, Vradi0043s00680, Vradi0048s00250, Vradi0051s00300, Vradi0083s00070, Vradi0083s00150, Vradi0083s00470, Vradi0083s00590, Vradi0083s00740, Vradi0083s00790, Vradi0083s00860, Vradi0083s00890, Vradi0083s01130, Vradi0083s01320,
Vradi0086s00060, Vradi0086s00480, Vradi0086s00500, Vradi0091s00220, Vradi0095s00070, Vradi0100s00200, Vradi0100s00430, Vradi0111s00140, Vradi0111s00210, Vradi0111s00360, Vradi0122s00220, Vradi0122s00370, Vradi0134s00170, Vradi0134s00350, Vradi0137s00210, Vradi0146s00050, Vradi0146s00070, Vradi0146s00160, Vradi0146s00210, Vradi0149s00220, Vradi0153s00320, Vradi0153s00420, Vradi0153s00510, Vradi0153s00520, Vradi0154s00030,
Vradi0154s00460, Vradi0161s00380, Vradi0165s00080, Vradi0165s00130, Vradi0167s00040, Vradi0169s00140, Vradi0169s00310, Vradi0179s00010, Vradi0179s00350, Vradi0179s00370, Vradi0179s00460, Vradi0180s00100, Vradi0183s00060, Vradi0184s00110, Vradi0184s00260, Vradi0184s00300, Vradi0194s00110, Vradi01g00510, Vradi01g00890, Vradi01g01100, Vradi01g01150, Vradi01g01160, Vradi01g01200, Vradi01g01260, Vradi01g01320,
Vradi01g01370, Vradi01g01480, Vradi01g02050, Vradi01g02540, Vradi01g02640, Vradi01g02660, Vradi01g02960, Vradi01g03460, Vradi01g03620, Vradi01g04500, Vradi01g04710, Vradi01g04810, Vradi01g04950, Vradi01g05170, Vradi01g05670, Vradi01g06670, Vradi01g07180, Vradi01g07470, Vradi01g07940, Vradi01g08100, Vradi01g08430, Vradi01g09370, Vradi01g09600, Vradi01g09680, Vradi01g10340,
Vradi01g10460, Vradi01g10680, Vradi01g10840, Vradi01g11510, Vradi01g11630, Vradi01g11830, Vradi01g11990, Vradi01g12190, Vradi01g12510, Vradi01g12740, Vradi01g13890, Vradi0222s00050, Vradi0222s00100, Vradi0223s00050, Vradi0223s00170, Vradi0223s00180, Vradi0223s00280, Vradi0228s00060, Vradi0234s00230, Vradi0246s00360, Vradi0252s00020, Vradi0253s00260, Vradi0264s00030, Vradi0267s00140, Vradi0268s00120,
Vradi0270s00030, Vradi0289s00090, Vradi02g00630, Vradi02g00980, Vradi02g01100, Vradi02g01380, Vradi02g01880, Vradi02g01980, Vradi02g02330, Vradi02g02640, Vradi02g02720, Vradi02g02810, Vradi02g03050, Vradi02g03060, Vradi02g03090, Vradi02g03290, Vradi02g03860, Vradi02g04190, Vradi02g04310, Vradi02g04370, Vradi02g04510, Vradi02g04720, Vradi02g04950, Vradi02g04970, Vradi02g05090,
Vradi02g05690, Vradi02g05730, Vradi02g06310, Vradi02g06350, Vradi02g06420, Vradi02g06890, Vradi02g06970, Vradi02g07100, Vradi02g07180, Vradi02g07420, Vradi02g07440, Vradi02g07500, Vradi02g07630, Vradi02g07710, Vradi02g07750, Vradi02g08060, Vradi02g08070, Vradi02g08270, Vradi02g08330, Vradi02g08600, Vradi02g08660, Vradi02g09140, Vradi02g09390, Vradi02g09470, Vradi02g09610,
Vradi02g09980, Vradi02g10150, Vradi02g10160, Vradi02g10190, Vradi02g10280, Vradi02g10690, Vradi02g10700, Vradi02g11080, Vradi02g11140, Vradi02g11280, Vradi02g11680, Vradi02g12050, Vradi02g12360, Vradi02g13000, Vradi02g13110, Vradi02g13440, Vradi02g13520, Vradi02g14010, Vradi02g14380, Vradi02g14400, Vradi0301s00060, Vradi0304s00040, Vradi0309s00080, Vradi0315s00010, Vradi0315s00220,
Vradi0324s00020, Vradi0330s00010, Vradi0332s00030, Vradi0332s00110, Vradi0335s00040, Vradi0335s00070, Vradi0349s00020, Vradi0351s00010, Vradi0352s00050, Vradi0361s00060, Vradi0363s00050, Vradi0363s00170, Vradi0364s00090, Vradi0374s00020, Vradi0374s00070, Vradi0376s00010, Vradi0380s00010, Vradi0381s00080, Vradi0388s00010, Vradi0390s00020, Vradi03g00030, Vradi03g00100, Vradi03g00250, Vradi03g00590, Vradi03g00810,
Vradi03g00970, Vradi03g01060, Vradi03g01110, Vradi03g02010, Vradi03g02330, Vradi03g02380, Vradi03g02670, Vradi03g02810, Vradi03g03360, Vradi03g03570, Vradi03g03820, Vradi03g03980, Vradi03g04340, Vradi03g04430, Vradi03g04510, Vradi03g04880, Vradi03g05000, Vradi03g05480, Vradi03g05640, Vradi03g06560, Vradi03g07620, Vradi03g07830, Vradi03g07880, Vradi03g08190, Vradi03g08350,
Vradi03g08480, Vradi03g08620, Vradi03g08740, Vradi03g08830, Vradi03g08890, Vradi03g09370, Vradi0417s00050, Vradi0417s00080, Vradi0421s00020, Vradi0450s00060, Vradi0473s00050, Vradi04g00170, Vradi04g00500, Vradi04g00790, Vradi04g01380, Vradi04g01440, Vradi04g02240, Vradi04g02720, Vradi04g02860, Vradi04g03090, Vradi04g03410, Vradi04g03590, Vradi04g03600, Vradi04g03640, Vradi04g04090,
Vradi04g04620, Vradi04g05510, Vradi04g05730, Vradi04g05760, Vradi04g05850, Vradi04g06130, Vradi04g06170, Vradi04g06180, Vradi04g06330, Vradi04g06360, Vradi04g07000, Vradi04g07040, Vradi04g07100, Vradi04g07130, Vradi04g07590, Vradi04g07690, Vradi04g07820, Vradi04g07950, Vradi04g07980, Vradi04g08470, Vradi04g08580, Vradi04g08740, Vradi04g08820, Vradi04g09240, Vradi04g09270,
Vradi04g09300, Vradi04g09520, Vradi04g09700, Vradi04g09950, Vradi04g10050, Vradi04g10110, Vradi04g10150, Vradi04g10170, Vradi04g10330, Vradi04g10590, Vradi04g10830, Vradi04g10930, Vradi04g11240, Vradi0506s00020, Vradi0509s00020, Vradi05g00050, Vradi05g00210, Vradi05g00270, Vradi05g00420, Vradi05g00570, Vradi05g00610, Vradi05g00760, Vradi05g00850, Vradi05g01750, Vradi05g02370,
Vradi05g02440, Vradi05g02450, Vradi05g02470, Vradi05g02590, Vradi05g02750, Vradi05g04650, Vradi05g04760, Vradi05g05100, Vradi05g05150, Vradi05g05650, Vradi05g06800, Vradi05g06850, Vradi05g07100, Vradi05g07300, Vradi05g07320, Vradi05g07390, Vradi05g07930, Vradi05g08030, Vradi05g08090, Vradi05g08140, Vradi05g08260, Vradi05g08290, Vradi05g08360, Vradi05g08500, Vradi05g08680,
Vradi05g09060, Vradi05g09070, Vradi05g09540, Vradi05g09760, Vradi05g09990, Vradi05g10060, Vradi05g10340, Vradi05g10770, Vradi05g11250, Vradi05g11710, Vradi05g12030, Vradi05g12100, Vradi05g12200, Vradi05g12640, Vradi05g12700, Vradi05g12860, Vradi05g13120, Vradi05g13210, Vradi05g13620, Vradi05g13660, Vradi05g13850, Vradi05g13870, Vradi05g14160, Vradi05g14260, Vradi05g14400,
Vradi05g14810, Vradi05g14840, Vradi05g14910, Vradi05g15000, Vradi05g15210, Vradi05g16360, Vradi05g16760, Vradi05g17790, Vradi05g18190, Vradi05g18210, Vradi05g18330, Vradi05g18580, Vradi05g18610, Vradi05g18670, Vradi05g18820, Vradi05g18840, Vradi05g18940, Vradi05g18960, Vradi05g18990, Vradi05g19380, Vradi05g19470, Vradi05g19550, Vradi05g19650, Vradi05g19730, Vradi05g19800,
Vradi05g20010, Vradi05g20050, Vradi05g20350, Vradi05g20420, Vradi05g20740, Vradi05g20900, Vradi05g21100, Vradi05g21300, Vradi05g21860, Vradi05g22080, Vradi05g22320, Vradi05g23120, Vradi05g23150, Vradi05g23210, Vradi05g23230, Vradi05g23310, Vradi05g23330, Vradi05g23370, Vradi05g23380, Vradi05g23470, Vradi05g23500, Vradi06g00230, Vradi06g00530, Vradi06g00670, Vradi06g00900,
Vradi06g00970, Vradi06g01160, Vradi06g01170, Vradi06g01240, Vradi06g01290, Vradi06g01340, Vradi06g01390, Vradi06g01520, Vradi06g01700, Vradi06g02200, Vradi06g02570, Vradi06g02910, Vradi06g02960, Vradi06g02980, Vradi06g03220, Vradi06g03350, Vradi06g03510, Vradi06g04010, Vradi06g04130, Vradi06g04660, Vradi06g04740, Vradi06g04850, Vradi06g04900, Vradi06g05270, Vradi06g05300,
Vradi06g05390, Vradi06g05540, Vradi06g05840, Vradi06g06110, Vradi06g06390, Vradi06g06750, Vradi06g07180, Vradi06g07920, Vradi06g08590, Vradi06g08850, Vradi06g09630, Vradi06g09680, Vradi06g10060, Vradi06g10150, Vradi06g10390, Vradi06g11020, Vradi06g11250, Vradi06g11590, Vradi06g12200, Vradi06g12280, Vradi06g13780, Vradi06g13870, Vradi06g14050, Vradi06g14170, Vradi06g14320,
Vradi06g14430, Vradi06g16700, Vradi06g16730, Vradi07g00880, Vradi07g01460, Vradi07g02240, Vradi07g02780, Vradi07g02830, Vradi07g03260, Vradi07g03300, Vradi07g03520, Vradi07g03590, Vradi07g03710, Vradi07g03840, Vradi07g03930, Vradi07g04280, Vradi07g04370, Vradi07g04500, Vradi07g05240, Vradi07g05690, Vradi07g07270, Vradi07g08390, Vradi07g08610, Vradi07g08670, Vradi07g08800,
Vradi07g08840, Vradi07g09500, Vradi07g09520, Vradi07g10010, Vradi07g10250, Vradi07g10260, Vradi07g10810, Vradi07g11800, Vradi07g11810, Vradi07g12540, Vradi07g12550, Vradi07g12700, Vradi07g12770, Vradi07g13350, Vradi07g13360, Vradi07g14990, Vradi07g15000, Vradi07g15110, Vradi07g15380, Vradi07g15620, Vradi07g15800, Vradi07g16000, Vradi07g16790, Vradi07g17060, Vradi07g17320,
Vradi07g17540, Vradi07g18040, Vradi07g18320, Vradi07g18680, Vradi07g18980, Vradi07g19020, Vradi07g19080, Vradi07g19100, Vradi07g19110, Vradi07g19160, Vradi07g19390, Vradi07g19660, Vradi07g19800, Vradi07g19840, Vradi07g19910, Vradi07g19950, Vradi07g20110, Vradi07g20300, Vradi07g20480, Vradi07g20660, Vradi07g20940, Vradi07g21030, Vradi07g21290, Vradi07g21410, Vradi07g21650,
Vradi07g22030, Vradi07g22070, Vradi07g22280, Vradi07g22480, Vradi07g22790, Vradi07g22940, Vradi07g23160, Vradi07g23180, Vradi07g23290, Vradi07g23930, Vradi07g23940, Vradi07g24180, Vradi07g24470, Vradi07g24520, Vradi07g24530, Vradi07g25370, Vradi07g25460, Vradi07g26120, Vradi07g26140, Vradi07g26580, Vradi07g26740, Vradi07g27190, Vradi07g27570, Vradi07g27700, Vradi07g27890,
Vradi07g28420, Vradi07g28720, Vradi07g28910, Vradi07g28920, Vradi07g29020, Vradi07g29050, Vradi07g29100, Vradi07g29210, Vradi07g29330, Vradi07g29420, Vradi07g29590, Vradi07g29920, Vradi07g29940, Vradi07g30360, Vradi07g30500, Vradi07g30520, Vradi07g30690, Vradi07g30800, Vradi07g31030, Vradi07g31070, Vradi07g31310, Vradi07g31330, Vradi07g31390, Vradi08g00540, Vradi08g01070,
Vradi08g01290, Vradi08g01410, Vradi08g01760, Vradi08g01830, Vradi08g02520, Vradi08g02680, Vradi08g02990, Vradi08g03050, Vradi08g03550, Vradi08g04230, Vradi08g04250, Vradi08g04710, Vradi08g04730, Vradi08g04750, Vradi08g06210, Vradi08g06490, Vradi08g07500, Vradi08g07740, Vradi08g08140, Vradi08g08750, Vradi08g09280, Vradi08g09530, Vradi08g10500, Vradi08g11400, Vradi08g12080,
Vradi08g12130, Vradi08g12540, Vradi08g12700, Vradi08g12750, Vradi08g13200, Vradi08g13430, Vradi08g13670, Vradi08g13750, Vradi08g13880, Vradi08g14440, Vradi08g14720, Vradi08g15120, Vradi08g15350, Vradi08g15570, Vradi08g15670, Vradi08g15770, Vradi08g15860, Vradi08g15870, Vradi08g15910, Vradi08g15920, Vradi08g15980, Vradi08g16080, Vradi08g16110, Vradi08g16200, Vradi08g16420,
Vradi08g16580, Vradi08g16630, Vradi08g16870, Vradi08g17010, Vradi08g17210, Vradi08g17310, Vradi08g17330, Vradi08g17990, Vradi08g18410, Vradi08g18960, Vradi08g19030, Vradi08g19080, Vradi08g19370, Vradi08g19420, Vradi08g19510, Vradi08g19550, Vradi08g19560, Vradi08g20070, Vradi08g20310, Vradi08g20510, Vradi08g20730, Vradi08g20860, Vradi08g21020, Vradi08g21390, Vradi08g21480,
Vradi08g21780, Vradi08g21920, Vradi08g22060, Vradi08g22570, Vradi08g23360, Vradi08g23410, Vradi09g00580, Vradi09g00970, Vradi09g01040, Vradi09g01280, Vradi09g01320, Vradi09g01460, Vradi09g01570, Vradi09g01740, Vradi09g01930, Vradi09g02280, Vradi09g02360, Vradi09g02470, Vradi09g02480, Vradi09g02690, Vradi09g02730, Vradi09g03420, Vradi09g05300, Vradi09g05650, Vradi09g05950,
Vradi09g06140, Vradi09g06900, Vradi09g06910, Vradi09g07520, Vradi09g09460, Vradi10g00620, Vradi10g00820, Vradi10g00920, Vradi10g01140, Vradi10g01150, Vradi10g01280, Vradi10g02190, Vradi10g02520, Vradi10g02650, Vradi10g02800, Vradi10g03010, Vradi10g03060, Vradi10g03860, Vradi10g03890, Vradi10g03950, Vradi10g04040, Vradi10g05010, Vradi10g05430, Vradi10g05680, Vradi10g06030,
Vradi10g06090, Vradi10g06130, Vradi10g06250, Vradi10g06390, Vradi10g06480, Vradi10g06760, Vradi10g06950, Vradi10g07010, Vradi10g07450, Vradi10g07870, Vradi10g08120, Vradi10g08160, Vradi10g08450, Vradi10g08590, Vradi10g08740, Vradi10g08890, Vradi10g08910, Vradi10g08920, Vradi10g09340, Vradi10g09690, Vradi10g10040, Vradi10g10180, Vradi10g10300, Vradi10g10520, Vradi10g10690,
Vradi10g10750, Vradi10g10820, Vradi10g10850, Vradi10g11140, Vradi10g11350, Vradi10g11370, Vradi10g11430, Vradi10g12020, Vradi10g12050, Vradi10g12060, Vradi10g12190, Vradi10g12260, Vradi10g12280, Vradi10g12750, Vradi10g12850, Vradi10g13170, Vradi10g13340, Vradi10g13410, Vradi10g13430, Vradi11g00440, Vradi11g01000, Vradi11g01060, Vradi11g01070, Vradi11g01540, Vradi11g01590,
Vradi11g01650, Vradi11g01710, Vradi11g01930, Vradi11g02470, Vradi11g02610, Vradi11g02890, Vradi11g02950, Vradi11g03050, Vradi11g03240, Vradi11g03300, Vradi11g03490, Vradi11g03500, Vradi11g03540, Vradi11g03610, Vradi11g03620, Vradi11g03710, Vradi11g03860, Vradi11g04430, Vradi11g04460, Vradi11g04620, Vradi11g04640, Vradi11g04660, Vradi11g04830, Vradi11g04980, Vradi11g05200,
Vradi11g05270, Vradi11g05540, Vradi11g05620, Vradi11g05650, Vradi11g05790, Vradi11g06340, Vradi11g07670, Vradi11g07840, Vradi11g07860, Vradi11g08240, Vradi11g08550, Vradi11g08630, Vradi11g08780, Vradi11g09100, Vradi11g09550, Vradi11g10160, Vradi11g10370, Vradi11g10900, Vradi11g11070, Vradi11g12050, Vradi11g12590, Vradi11g12630
